MapMan bin: Cell wall organisation > Casparian strip formation > regulatory protein (MYB36)
Species: Oryza sativa ssp. japonica
Database: MapMan bin assignment (PLAZA 5.0)
Identifier: 21.10.1
Parent bin: Cell wall organisation > Casparian strip formation

Genes assigned to this bin (2):
- LOC4330950 (transcription factor MYB36)
- LOC4345070 (transcription factor MYB36)
